Organism: Rhodanobacter denitrificans. Proteins placed by automatic annotation (unreviewed entries).

Sub-pathway: L-homoserine from L-aspartate
Step 2 of 3: aspartate-semialdehyde dehydrogenase (EC 1.2.1.11). Genes: asd (R2APBS1_1343, M4NCW3), asd (DEO45_07770, A0A368KDQ3)
  L-aspartate 4-semialdehyde + phosphate + NADP(+) = 4-phospho-L-aspartate + NADPH + H(+) [RHEA:24284]
Step 3 of 3: homoserine dehydrogenase (EC 1.1.1.3). Genes: R2APBS1_0634 (M4ND74), R2APBS1_3647 (M4NKU8), DEO45_09945 (A0A368KC21), DEO45_01920 (A0A368KHW9)
  L-homoserine + NAD(+) = L-aspartate 4-semialdehyde + NADH + H(+) [RHEA:15757]
  L-homoserine + NADP(+) = L-aspartate 4-semialdehyde + NADPH + H(+) [RHEA:15761]

Sub-pathway: L-methionine from L-homocysteine (MetE route)
Step 1 of 1: 5-methyltetrahydropteroyltriglutamate--homocysteine S-methyltransferase (EC 2.1.1.14). Genes: metE (R2APBS1_3288, M4NHC0), metE (DEO45_11605, A0A368KGH7)
  5-methyltetrahydropteroyltri-L-glutamate + L-homocysteine = tetrahydropteroyltri-L-glutamate + L-methionine [RHEA:21196]

Sub-pathway: L-methionine from L-homocysteine (MetH route)
Step 1 of 1: methionine synthase (EC 2.1.1.13). Genes: R2APBS1_1262 (M4NCN2), DEO45_04365 (A0A368KIJ1)
  (6S)-5-methyl-5,6,7,8-tetrahydrofolate + L-homocysteine = (6S)-5,6,7,8-tetrahydrofolate + L-methionine [RHEA:11172]

Not placed at a step:
Other members. Genes: R2APBS1_3192 (M4NKP8), DEO45_01300 (A0A368KKW0)

Pathway: L-methionine biosynthesis via de novo pathway (amino-acid biosynthesis) in Rhodanobacter denitrificans.
